Pyridoxal 5'-phosphate salvage in Coptis chinensis

Class: Cofactor metabolism. Proteins placed by automatic annotation (unreviewed entries).

Sub-pathway: pyridoxal 5'-phosphate from pyridoxamine 5'-phosphate
Step 1 of 1: NAD(P)H-hydrate epimerase (EC 5.1.99.6). Genes: IFM89_035695 (A0A835ISD7)
  (6R)-NADHX = (6S)-NADHX [RHEA:32215]
  (6R)-NADPHX = (6S)-NADPHX [RHEA:32227]
Step 1 of 1: NAD(P)H-hydrate epimerase (EC 5.1.99.6). Genes: IFM89_007047 (A0A835HIZ4)
  (6R)-NADPHX = (6S)-NADPHX [RHEA:32227]
  (6R)-NADHX = (6S)-NADHX [RHEA:32215]

Not placed at a step:
Other members. Genes: IFM89_012539 (A0A835HHK6), IFM89_001809 (A0A835HMZ9), IFM89_028486 (A0A835HQH5)
